Organism: Acetomicrobium mobile DSM 13181. Proteins placed by automatic annotation (unreviewed entries).

Sub-pathway: lipid IV(A) from (3R)-3-hydroxytetradecanoyl-[acyl-carrier-protein] and UDP-N-acetyl-alpha-D-glucosamine
Step 2 of 6: UDP-3-O-acyl-N-acetylglucosamine deacetylase (EC 3.5.1.108). Genes: lpxC (Anamo_0312, I4BUL2)
  a UDP-3-O-[(3R)-3-hydroxyacyl]-N-acetyl-alpha-D-glucosamine + H2O = a UDP-3-O-[(3R)-3-hydroxyacyl]-alpha-D-glucosamine + acetate [RHEA:67816]
Step 6 of 6: tetraacyldisaccharide 4'-kinase (EC 2.7.1.130). Genes: lpxK (Anamo_0322, I4BUM2)
  a lipid A disaccharide + ATP = a lipid IVA + ADP + H(+) [RHEA:67840]

Pathway: lipid IV(A) biosynthesis (glycolipid biosynthesis) in Acetomicrobium mobile DSM 13181.
